# Lactococcus lactis subsp. lactis UC08

Carbohydrate-active enzymes of this genome, by CAZy family (locus or protein name [GenBank protein]).
Taxonomy ID: 1360
Lineage: cellular organisms; Bacteria; Bacillati; Bacillota; Bacilli; Lactobacillales; Streptococcaceae; Lactococcus; Lactococcus lactis
Glycoside Hydrolases (GH) in 45 proteins; GlycosylTransferases (GT) in 36 proteins; Carbohydrate Esterases (CE) in 6 proteins; Auxiliary Activitys (AA) in 1 proteins; Carbohydrate-Binding Modules (CBM) in 8 proteins

GH1 (8): LLUC08_0411 [ARE15157.1]; LLUC08_0160 [ARE14907.1]; LLUC08_1643 [ARE16382.1]; LLUC08_1328 [ARE16069.1]; LLUC08_0779 [ARE15522.1]; LLUC08_1411 [ARE16152.1]; LLUC08_1381 [ARE16122.1]; LLUC08_0650 [ARE15394.3]
GH2 (1): LLUC08_1962 [ARE16698.2]
GH3 (1): LLUC08_0447 [ARE15193.1]
GH8 (1): LLUC08_1267 [ARE16008.1]
GH13 (5): LLUC08_1414 [ARE16155.2]; LLUC08_1651 [ARE16390.1]; LLUC08_1213 [ARE15955.1]; LLUC08_1653 [ARE16392.2]; LLUC08_1650 [ARE16389.2]
GH18+CBM5 (1): LLUC08_1931 [ARE16668.1]
GH20 (1): LLUC08_1415 [ARE16156.1]
GH23 (1): LLUC08_0537 [ARE15282.1]
GH25 (3): LLUC08_0202 [ARE14949.1]; LLUC08_1038 [ARE15780.2]; LLUC08_1597 [ARE16336.1]
GH32 (1): LLUC08_0631 [ARE15376.1]
GH38 (1): LLUC08_1419 [ARE16160.1]
GH43+CBM91 (1): LLUC08_1431 [ARE16172.1]
GH65 (4): LLUC08_pA067 (fragment) [ARE14640.1]; LLUC08_pA068 (fragment) [ARE14641.2]; LLUC08_0424 [ARE15170.1]; LLUC08_1649 [ARE16388.1]
GH67 (1): LLUC08_1265 (fragment) [ARE16006.1]
GH73 (1): LLUC08_1342 [ARE16083.1]
GH73+CBM50+CBM50+CBM50 (2): LLUC08_0251 [ARE14998.1]; LLUC08_0461 [ARE15206.1]
GH77 (1): LLUC08_0661 [ARE15404.1]
GH78 (1): LLUC08_0648 [ARE15392.1]
GH85+CBM32 (1): LLUC08_1413 [ARE16154.1]
GH92 (1): LLUC08_1422 [ARE16163.1]
GH113 (1): LLUC08_1334 [ARE16075.1]
GH125 (1): LLUC08_1420 [ARE16161.2]
GH170 (2): LLUC08_1028 [ARE15770.1]; LLUC08_0156 [ARE14903.1]
GHnc (1): LLUC08_pB15 [ARE14690.1]
GT2 (16): LLUC08_0113 [ARE14861.1]; LLUC08_0189 [ARE14936.1]; LLUC08_0198 [ARE14945.1]; LLUC08_0185 [ARE14932.1]; LLUC08_0607 [ARE15352.1]; LLUC08_0075 [ARE14823.1]; LLUC08_0072 [ARE14820.1]; LLUC08_0096 [ARE14844.1]; LLUC08_0629 [ARE15374.1]; LLUC08_0191 [ARE14938.2]; LLUC08_1228 [ARE15970.1]; LLUC08_0877 [ARE15619.1]; LLUC08_0880 [ARE15622.1]; LLUC08_0876 [ARE15618.1]; LLUC08_0833 [ARE15576.1]; LLUC08_0953 [ARE15695.1]
GT4 (9): LLUC08_0184 [ARE14931.1]; LLUC08_0071 [ARE14819.1]; LLUC08_0197 [ARE14944.2]; LLUC08_0195 [ARE14942.1]; LLUC08_1376 (fragment) [ARE16117.1]; LLUC08_1377 (fragment) [ARE16118.1]; LLUC08_2111 [ARE16845.1]; LLUC08_2112 [ARE16846.1]; LLUC08_1378 [ARE16119.1]
GT5 (1): LLUC08_0664 [ARE15407.1]
GT28 (1): LLUC08_1529 [ARE16268.1]
GT35 (1): LLUC08_0665 [ARE15408.1]
GT51 (3): LLUC08_0463 [ARE15208.2]; LLUC08_0362 [ARE15108.1]; LLUC08_2084 [ARE16819.1]
GT119 (3): LLUC08_0843 [ARE15586.1]; LLUC08_0595 [ARE15340.1]; LLUC08_0853 [ARE15596.2]
GT125 (1): LLUC08_0077 [ARE14825.1]
GTnc (1): LLUC08_0073 [ARE14821.1]
CE4 (3): LLUC08_0262 [ARE15009.1]; LLUC08_0609 [ARE15354.1]; LLUC08_1266 [ARE16007.1]
CE7 (1): LLUC08_1335 [ARE16076.1]
CE9 (1): LLUC08_1313 [ARE16054.1]
CE20 (1): LLUC08_1271 [ARE16012.1]
AA10 (1): LLUC08_1932 (fragment) [ARE16669.1]
CBM34+GH13 (2): LLUC08_1654 [ARE16393.1]; LLUC08_0666 [ARE15409.1]
CBM48+GH13 (1): LLUC08_0132 [ARE14880.1]